Organism: Trichoderma parareesei. Proteins placed by automatic annotation (unreviewed entries).

Member: glycine hydroxymethyltransferase (EC 2.1.2.1). Genes: A9Z42_0010910 (A0A2H2ZB68), A9Z42_0080420 (A0A2H3A7N1)
  (6R)-5,10-methylene-5,6,7,8-tetrahydrofolate + glycine + H2O = (6S)-5,6,7,8-tetrahydrofolate + L-serine [RHEA:15481]
Member: formate--tetrahydrofolate ligase (EC 6.3.4.3). Genes: A9Z42_0028060 (A0A2H2Z886)
  (6S)-5,6,7,8-tetrahydrofolate + formate + ATP = (6R)-10-formyltetrahydrofolate + ADP + phosphate [RHEA:20221]
Other members. Genes: A9Z42_0059560 (A0A2H2ZEB2), A9Z42_0074060 (A0A2H2ZIB4)

Pathway: tetrahydrofolate interconversion (one-carbon metabolism) in Trichoderma parareesei.
